Organism: Spizaetus tyrannus. Proteins placed by automatic annotation (unreviewed entries).

Member: alpha-1,3-mannosyl-glycoprotein 2-beta-N-acetylglucosaminyltransferase (EC 2.4.1.101). Genes: Mgat1 (SPITYR_R15199, A0A7L0CF75)
  N(4)-(alpha-D-Man-(1->3)-[alpha-D-Man-(1->3)-[alpha-D-Man-(1->6)]-alpha-D-Man-(1->6)]-beta-D-Man-(1->4)-beta-D-GlcNAc-(1->4)-beta-D-GlcNAc)-L-asparaginyl-[protein] (N-glucan mannose isomer 5A1,2) + UDP-N-acetyl-alpha-D-glucosamine = N(4)-{beta-D-GlcNAc-(1->2)-alpha-D-Man-(1->3)-[alpha-D-Man-(1->3)-[alpha-D-Man-(1->6)]-alpha-D-Man-(1->6)]-beta-D-Man-(1->4)-beta-D-GlcNAc-(1->4)-beta-D-GlcNAc}-L-asparaginyl-[protein] + UDP + H(+) [RHEA:11456]
Member: alpha-1,6-mannosyl-glycoprotein 2-beta-N-acetylglucosaminyltransferase (EC 2.4.1.143). Genes: Mgat2 (SPITYR_R15063, A0A7L0BXP2)
  an N(4)-{beta-D-GlcNAc-(1->2)-alpha-D-Man-(1->3)-[alpha-D-Man-(1->6)]-beta-D-Man-(1->4)-beta-D-GlcNAc-(1->4)-beta-D-GlcNAc}-L-asparaginyl-[protein] + UDP-N-acetyl-alpha-D-glucosamine = N(4)-{beta-D-GlcNAc-(1->2)-alpha-D-Man-(1->3)-[beta-D-GlcNAc-(1->2)-alpha-D-Man-(1->6)]-beta-D-Man-(1->4)-beta-D-GlcNAc-(1->4)-beta-D-GlcNAc}-L-asparaginyl-[protein] + UDP + H(+) [RHEA:12941]
Member: glycoprotein 6-alpha-L-fucosyltransferase (EC 2.4.1.68). Genes: Fut8 (SPITYR_R10654, A0A7L0BWV5)
  N(4)-{beta-D-GlcNAc-(1->2)-alpha-D-Man-(1->3)-[beta-D-GlcNAc-(1->2)-alpha-D-Man-(1->6)]-beta-D-Man-(1->4)-beta-D-GlcNAc-(1->4)-beta-D-GlcNAc}-L-asparaginyl-[protein] + GDP-beta-L-fucose = an N(4)-{beta-D-GlcNAc-(1->2)-alpha-D-Man-(1->3)-[beta-D-GlcNAc-(1->2)-alpha-D-Man-(1->6)]-beta-D-Man-(1->4)-beta-D-GlcNAc-(1->4)-[alpha-L-Fuc-(1->6)]-beta-D-GlcNAc}-L-asparaginyl-[protein] + GDP + H(+) [RHEA:12985]
Member: dolichyldiphosphatase (EC 3.6.1.43). Genes: Dolpp1 (SPITYR_R07762, A0A7L0C242)
  a di-trans,poly-cis-dolichyl diphosphate + H2O = a di-trans,poly-cis-dolichyl phosphate + phosphate + H(+) [RHEA:14385]
Member: xylosylprotein 4-beta-galactosyltransferase (EC 2.4.1.133). Genes: B4galt7 (SPITYR_R06764, A0A7L0CQ63)
  3-O-(beta-D-xylosyl)-L-seryl-[protein] + UDP-alpha-D-galactose = 3-O-(beta-D-galactosyl-(1->4)-beta-D-xylosyl)-L-seryl-[protein] + UDP + H(+) [RHEA:15297]
Member: N-acetylgalactosaminide beta-1,3-galactosyltransferase (EC 2.4.1.122). Genes: C1galt1 (SPITYR_R02990, A0A7L0C270)
  an N-acetyl-alpha-D-galactosaminyl derivative + UDP-alpha-D-galactose = a beta-D-galactosyl-(1->3)-N-acetyl-alpha-D-galactosaminyl derivative + UDP + H(+) [RHEA:15621]
Member: alpha-1,6-mannosyl-glycoprotein 6-beta-N-acetylglucosaminyltransferase (EC 2.4.1.155). Genes: Mgat5 (SPITYR_R08707, A0A7L0BZ72)
  N(4)-{beta-D-GlcNAc-(1->2)-[beta-D-GlcNAc-(1->4)]-alpha-D-Man-(1->3)-[beta-D-GlcNAc-(1->2)-alpha-D-Man-(1->6)]-beta-D-Man-(1->4)-beta-D-GlcNAc-(1->4)-beta-D-GlcNAc}-L-asparaginyl-[protein] + UDP-N-acetyl-alpha-D-glucosamine = N(4)-{beta-D-GlcNAc-(1->2)-[beta-D-GlcNAc-(1->4)]-alpha-D-Man-(1->3)-[beta-D-GlcNAc-(1->2)-[beta-D-GlcNAc-(1->6)]-alpha-D-Man-(1->6)]-beta-D-Man-(1->4)-beta-D-GlcNAc-(1->4)-beta-D-GlcNAc}-L-asparaginyl-[protein] + UDP + H(+) [RHEA:16921]
Member: N-acetyllactosamine synthase (EC 2.4.1.90). Genes: B4galt4 (SPITYR_R00075, A0A7L0BBR0), B4galt2 (SPITYR_R14400, A0A7L0C398), B4galt1 (SPITYR_R01164, A0A7L0C8A9)
  N-acetyl-D-glucosamine + UDP-alpha-D-galactose = beta-D-galactosyl-(1->4)-N-acetyl-D-glucosamine + UDP + H(+) [RHEA:17745]
Member: dolichyl-phosphate beta-D-mannosyltransferase (EC 2.4.1.83). Genes: Dpm1 (SPITYR_R08556, A0A7L0CFL2)
  a di-trans,poly-cis-dolichyl phosphate + GDP-alpha-D-mannose = a di-trans,poly-cis-dolichyl beta-D-mannosyl phosphate + GDP [RHEA:21184]
Member: dolichyl-diphosphooligosaccharide--protein glycotransferase (EC 2.4.99.18). Genes: Stt3b (SPITYR_R12884, A0A7L0BRL9), Stt3a (SPITYR_R10184, A0A7L0CE23)
  a di-trans,poly-cis-dolichyl diphosphooligosaccharide + L-asparaginyl-[protein] = N(4)-(oligosaccharide-(1->4)-N-acetyl-beta-D-glucosaminyl-(1->4)-N-acetyl-beta-D-glucosaminyl)-L-asparaginyl-[protein] + a di-trans,poly-cis-dolichyl diphosphate + H(+) [RHEA:22980]
Member: galactosylgalactosylxylosylprotein 3-beta-glucuronosyltransferase (EC 2.4.1.135). Genes: B3gat2 (SPITYR_R10908, A0A7L0BG60), B3gat1_0 (SPITYR_R05899, A0A7L0BGD8), B3gat1_1 (SPITYR_R09685, A0A7L0BTR1)
  3-O-(beta-D-galactosyl-(1->3)-beta-D-galactosyl-(1->4)-beta-D-xylosyl)-L-seryl-[protein] + UDP-alpha-D-glucuronate = 3-O-(beta-D-GlcA-(1->3)-beta-D-Gal-(1->3)-beta-D-Gal-(1->4)-beta-D-Xyl)-L-seryl-[protein] + UDP + H(+) [RHEA:24168]
Member: GDP-Man:Man1GlcNAc2-PP-dolichol alpha-1,3-mannosyltransferase (EC 2.4.1.132); GDP-Man:Man2GlcNAc2-PP-dolichol alpha-1,6-mannosyltransferase (EC 2.4.1.257). Genes: Alg2 (SPITYR_R08940, A0A7L0CAM5)
  a beta-D-Man-(1->4)-beta-D-GlcNAc-(1->4)-alpha-D-GlcNAc-diphospho-di-trans,poly-cis-dolichol + GDP-alpha-D-mannose = an alpha-D-Man-(1->3)-beta-D-Man-(1->4)-beta-D-GlcNAc-(1->4)-alpha-D-GlcNAc-diphospho-di-trans,poly-cis-dolichol + GDP + H(+) [RHEA:29515]
  an alpha-D-Man-(1->3)-beta-D-Man-(1->4)-beta-D-GlcNAc-(1->4)-alpha-D-GlcNAc-diphospho-di-trans,poly-cis-dolichol + GDP-alpha-D-mannose = an alpha-D-Man-(1->3)-[alpha-D-Man-(1->6)]-beta-D-Man-(1->4)-beta-D-GlcNAc-(1->4)-alpha-D-GlcNAc-diphospho-di-trans,poly-cis-dolichol + GDP + H(+) [RHEA:29519]
  a beta-D-Man-(1->4)-beta-D-GlcNAc-(1->4)-alpha-D-GlcNAc-diphospho-di-trans,poly-cis-dolichol + GDP-alpha-D-mannose = an alpha-D-Man-(1->6)-beta-D-Man-(1->4)-beta-D-GlcNAc-(1->4)-alpha-D-GlcNAc-diphospho-di-trans,poly-cis-dolichol + GDP + H(+) [RHEA:79023]
  an alpha-D-Man-(1->6)-beta-D-Man-(1->4)-beta-D-GlcNAc-(1->4)-alpha-D-GlcNAc-diphospho-di-trans,poly-cis-dolichol + GDP-alpha-D-mannose = an alpha-D-Man-(1->3)-[alpha-D-Man-(1->6)]-beta-D-Man-(1->4)-beta-D-GlcNAc-(1->4)-alpha-D-GlcNAc-diphospho-di-trans,poly-cis-dolichol + GDP + H(+) [RHEA:79027]
Member: GDP-Man:Man3GlcNAc2-PP-dolichol alpha-1,2-mannosyltransferase (EC 2.4.1.131). Genes: Alg11 (SPITYR_R13021, A0A7L0C0I4)
  an alpha-D-Man-(1->3)-[alpha-D-Man-(1->6)]-beta-D-Man-(1->4)-beta-D-GlcNAc-(1->4)-alpha-D-GlcNAc-diphospho-di-trans,poly-cis-dolichol + 2 GDP-alpha-D-mannose = an alpha-D-Man-(1->2)-alpha-D-Man-(1->2)-alpha-D-Man-(1->3)-[alpha-D-Man-(1->6)]-beta-D-Man-(1->4)-beta-D-GlcNAc-(1->4)-alpha-D-GlcNAc-diphospho-di-trans,poly-cis-dolichol + 2 GDP + 2 H(+) [RHEA:29523]
Member: dolichyl-P-Man:Man5GlcNAc2-PP-dolichol alpha-1,3-mannosyltransferase (EC 2.4.1.258). Genes: Alg3 (SPITYR_R04438, A0A7L0CN16)
  an alpha-D-Man-(1->2)-alpha-D-Man-(1->2)-alpha-D-Man-(1->3)-[alpha-D-Man-(1->6)]-beta-D-Man-(1->4)-beta-D-GlcNAc-(1->4)-alpha-D-GlcNAc-diphospho-di-trans,poly-cis-dolichol + a di-trans,poly-cis-dolichyl beta-D-mannosyl phosphate = an alpha-D-Man-(1->2)-alpha-D-Man-(1->2)-alpha-D-Man-(1->3)-[alpha-D-Man-(1->3)-alpha-D-Man-(1->6)]-beta-D-Man-(1->4)-beta-D-GlcNAc-(1->4)-alpha-D-GlcNAc-diphospho-di-trans,poly-cis-dolichol + a di-trans,poly-cis-dolichyl phosphate + H(+) [RHEA:29527]
Member: dolichyl-P-Man:Man7GlcNAc2-PP-dolichol alpha-1,6-mannosyltransferase (EC 2.4.1.260). Genes: Alg12 (SPITYR_R02956, A0A7L0CQ52)
  an alpha-D-Man-(1->2)-alpha-D-Man-(1->2)-alpha-D-Man-(1->3)-[alpha-D-Man-(1->2)-alpha-D-Man-(1->3)-alpha-D-Man-(1->6)]-beta-D-Man-(1->4)-beta-D-GlcNAc-(1->4)-alpha-D-GlcNAc-diphospho-di-trans,poly-cis-dolichol + a di-trans,poly-cis-dolichyl beta-D-mannosyl phosphate = an alpha-D-Man-(1->2)-alpha-D-Man-(1->2)-alpha-D-Man-(1->3)-[alpha-D-Man-(1->2)-alpha-D-Man-(1->3)-[alpha-D-Man-(1->6)]-alpha-D-Man-(1->6)]-beta-D-Man-(1->4)-beta-D-GlcNAc-(1->4)-alpha-D-GlcNAc-diphospho-di-trans,poly-cis-dolichol + a di-trans,poly-cis-dolichyl phosphate + H(+) [RHEA:29535]
Member: dolichyl-P-Glc:Man9GlcNAc2-PP-dolichol alpha-1,3-glucosyltransferase (EC 2.4.1.267). Genes: Alg6 (SPITYR_R02754, A0A7L0C8K6)
  an alpha-D-Man-(1->2)-alpha-D-Man-(1->2)-alpha-D-Man-(1->3)-[alpha-D-Man-(1->2)-alpha-D-Man-(1->3)-[alpha-D-Man-(1->2)-alpha-D-Man-(1->6)]-alpha-D-Man-(1->6)]-beta-D-Man-(1->4)-beta-D-GlcNAc-(1->4)-alpha-D-GlcNAc-diphospho-di-trans,poly-cis-dolichol + a di-trans,poly-cis-dolichyl beta-D-glucosyl phosphate = an alpha-D-Glc-(1->3)-alpha-D-Man-(1->2)-alpha-D-Man-(1->2)-alpha-D-Man-(1->3)-[alpha-D-Man-(1->2)-alpha-D-Man-(1->3)-[alpha-D-Man-(1->2)-alpha-D-Man-(1->6)]-alpha-D-Man-(1->6)]-beta-D-Man-(1->4)-beta-D-GlcNAc-(1->4)-alpha-D-GlcNAc-diphospho-di-trans,poly-cis-dolichol + a di-trans,poly-cis-dolichyl phosphate + H(+) [RHEA:30635]
Member: glucosylceramide beta-1,4-galactosyltransferase (EC 2.4.1.274). Genes: B4galt6 (SPITYR_R07061, A0A7L0BPZ7), B4galt5 (SPITYR_R09170, A0A7L0BUD1)
  a beta-D-glucosyl-(1<->1')-N-acylsphing-4-enine + UDP-alpha-D-galactose = a beta-D-Gal-(1->4)-beta-D-Glc-(1<->1)-Cer(d18:1(4E)) + UDP + H(+) [RHEA:31495]
Member: protein O-mannose beta-1,4-N-acetylglucosaminyltransferase (EC 2.4.1.312). Genes: Pomgnt2 (SPITYR_R01439, A0A7L0C7G7)
  3-O-(alpha-D-mannosyl)-L-threonyl-[protein] + UDP-N-acetyl-alpha-D-glucosamine = 3-O-(N-acetyl-beta-D-glucosaminyl-(1->4)-alpha-D-mannosyl)-L-threonyl-[protein] + UDP + H(+) [RHEA:37663]
Member: polypeptide N-acetylgalactosaminyltransferase (EC 2.4.1.41). Genes: Galnt10 (SPITYR_R10444, A0A7L0BCL5), Galnt2 (SPITYR_R03245, A0A7L0BIW8), Galnt14 (SPITYR_R09322, A0A7L0BR62), Galnt11 (SPITYR_R02619, A0A7L0BS01), Galnt16 (SPITYR_R01221, A0A7L0BX76), Galnt7 (SPITYR_R07355, A0A7L0C1V8), Galntl6 (SPITYR_R07352, A0A7L0C311), Galnt3 (SPITYR_R09195, A0A7L0C7M9), Galnt6 (SPITYR_R09052, A0A7L0CAJ6)
  L-threonyl-[protein] + UDP-N-acetyl-alpha-D-galactosamine = a 3-O-[N-acetyl-alpha-D-galactosaminyl]-L-threonyl-[protein] + UDP + H(+) [RHEA:52424]
  L-seryl-[protein] + UDP-N-acetyl-alpha-D-galactosamine = a 3-O-[N-acetyl-alpha-D-galactosaminyl]-L-seryl-[protein] + UDP + H(+) [RHEA:23956]
Member: dolichyl-phosphate-mannose--protein mannosyltransferase (EC 2.4.1.109). Genes: Pomt1 (SPITYR_R06852, A0A7L0C2T7)
  a di-trans,poly-cis-dolichyl beta-D-mannosyl phosphate + L-threonyl-[protein] = 3-O-(alpha-D-mannosyl)-L-threonyl-[protein] + a di-trans,poly-cis-dolichyl phosphate + H(+) [RHEA:53396]
  a di-trans,poly-cis-dolichyl beta-D-mannosyl phosphate + L-seryl-[protein] = 3-O-(alpha-D-mannosyl)-L-seryl-[protein] + a di-trans,poly-cis-dolichyl phosphate + H(+) [RHEA:17377]
Member: D-ribitol-5-phosphate cytidylyltransferase (EC 2.7.7.40). Genes: Ispd (SPITYR_R05453, A0A7L0BN92)
  D-ribulose 5-phosphate + CTP + H(+) = CDP-D-ribulose + diphosphate [RHEA:53612]
  D-ribitol 5-phosphate + CTP + H(+) = CDP-L-ribitol + diphosphate [RHEA:12456]
  D-ribose 5-phosphate + CTP + H(+) = CDP-D-ribose + diphosphate [RHEA:53872]
Member. Genes: Pomgnt1 (SPITYR_R12169, A0A7L0BVZ0)
  3-O-(alpha-D-mannosyl)-L-threonyl-[protein] + UDP-N-acetyl-alpha-D-glucosamine = 3-O-(N-acetyl-beta-D-glucosaminyl-(1->2)-alpha-D-mannosyl)-L-threonyl-[protein] + UDP + H(+) [RHEA:54128]
Member. Genes: Fut7 (SPITYR_R12682, A0A7L0BXG2)
  an N-acetyl-alpha-neuraminyl-(2->3)-beta-D-galactosyl-(1->4)-N-acetyl-beta-D-glucosaminyl derivative + GDP-beta-L-fucose = an alpha-Neu5Ac-(2->3)-beta-D-Gal-(1->4)-[alpha-L-Fuc-(1->3)]-beta-D-GlcNAc derivative + GDP + H(+) [RHEA:56076]
Member: 4-galactosyl-N-acetylglucosaminide 3-alpha-L-fucosyltransferase (EC 2.4.1.152). Genes: Fut9 (SPITYR_R15302, A0A7L0BEI4)
  an N-acetyl-alpha-neuraminyl-(2->3)-beta-D-galactosyl-(1->4)-N-acetyl-beta-D-glucosaminyl derivative + GDP-beta-L-fucose = an alpha-Neu5Ac-(2->3)-beta-D-Gal-(1->4)-[alpha-L-Fuc-(1->3)]-beta-D-GlcNAc derivative + GDP + H(+) [RHEA:56076]
  a beta-D-galactosyl-(1->4)-N-acetyl-beta-D-glucosaminyl derivative + GDP-beta-L-fucose = a beta-D-galactosyl-(1->4)-[alpha-L-fucosyl-(1->3)]-N-acetyl-beta-D-glucosaminyl derivative + GDP + H(+) [RHEA:14257]
  a neolactoside nLc4Cer + GDP-beta-L-fucose = a neolactoside III(3)-alpha-Fuc-nLc4Cer + GDP + H(+) [RHEA:48376]
  an alpha-Neu5Ac-(2->3)-beta-D-Gal-(1->4)-beta-D-GlcNAc-(1->3)-beta-D-Gal-(1->4)-beta-D-GlcNAc derivative + GDP-beta-L-fucose = an alpha-Neu5Ac-(2->3)-beta-D-Gal-(1->4)-beta-D-GlcNAc-(1->3)-beta-D-Gal-(1->4)-[alpha-L-Fuc-(1->3)]-beta-D-GlcNAc derivative + GDP + H(+) [RHEA:68044]
  alpha-D-galactosyl-(1->3)-beta-D-galactosyl-(1->4)-N-acetyl-beta-D-glucosaminyl-(1->3)-beta-D-galactosyl-(1->4)-beta-D-glucosyl-(1<->1')-ceramide + GDP-beta-L-fucose = a neolactoside IV(3)-alpha-Gal,III(3)-alpha-Fuc-nLc4Cer + GDP + H(+) [RHEA:48380]
  beta-D-Gal-(1->4)-beta-D-GlcNAc-(1->3)-beta-D-Gal-(1->4)-D-Glc + GDP-beta-L-fucose = beta-D-Gal-(1->4)-[alpha-L-Fuc-(1->3)]-beta-D-GlcNAc-(1->3)-beta-D-Gal-(1->4)-D-Glc + GDP + H(+) [RHEA:77187]
  alpha-N-glycoloylneuraminosyl-(2->3)-beta-D-galactosyl-(1->4)-N-acetyl-beta-D-glucosaminyl-(1->3)-beta-D-galactosyl-(1->4)-N-acetyl-beta-D-glucosaminyl-(1->3)-beta-D-galactosyl-(1->4)-beta-D-glucosyl-(1<->1')-ceramide + GDP-beta-L-fucose = alpha-N-glycoloylneuraminosyl-(2->3)-beta-D-galactosyl-(1->4)-N-acetyl-beta-D-glucosaminyl-(1->3)-beta-D-galactosyl-(1->4)-[alpha-L-fucosyl-(1->3)]-N-acetyl-beta-D-glucosaminyl-(1->3)-beta-D-galactosyl-(1->4)-beta-D-glucosyl-(1<->1')-ceramide + GDP + H(+) [RHEA:48388]
  an alpha-L-Fuc-(1->2)-beta-D-Gal-(1->4)-beta-D-GlcNAc derivative + GDP-beta-L-fucose = an alpha-L-Fuc-(1->2)-beta-D-Gal-(1->4)-[alpha-L-Fuc-(1->3)]-beta-D-GlcNAc derivative + GDP + H(+) [RHEA:77191]
Member: 4-galactosyl-N-acetylglucosaminide 3-alpha-L-fucosyltransferase (EC 2.4.1.152); 3-galactosyl-N-acetylglucosaminide 4-alpha-L-fucosyltransferase (EC 2.4.1.65). Genes: Fut6 (SPITYR_R14784, A0A7L0CJK2)
  an N-acetyl-alpha-neuraminyl-(2->3)-beta-D-galactosyl-(1->4)-N-acetyl-beta-D-glucosaminyl derivative + GDP-beta-L-fucose = an alpha-Neu5Ac-(2->3)-beta-D-Gal-(1->4)-[alpha-L-Fuc-(1->3)]-beta-D-GlcNAc derivative + GDP + H(+) [RHEA:56076]
  a beta-D-galactosyl-(1->4)-N-acetyl-beta-D-glucosaminyl derivative + GDP-beta-L-fucose = a beta-D-galactosyl-(1->4)-[alpha-L-fucosyl-(1->3)]-N-acetyl-beta-D-glucosaminyl derivative + GDP + H(+) [RHEA:14257]
  an alpha-Neu5Ac-(2->3)-beta-D-Gal-(1->4)-beta-D-GlcNAc-(1->3)-beta-D-Gal-(1->4)-[alpha-L-Fuc-(1->3)]-beta-D-GlcNAc derivative + GDP-beta-L-fucose = an alpha-Neu5Ac-(2->3)-beta-D-Gal-(1->4)-[alpha-L-Fuc-(1->3)]-beta-D-GlcNAc-(1->3)-beta-D-Gal-(1->4)-[alpha-L-Fuc-(1->3)]-beta-D-GlcNAc derivative + GDP + H(+) [RHEA:52864]
  beta-D-galactosyl-(1->4)-N-acetyl-D-glucosamine + GDP-beta-L-fucose = beta-D-galactosyl-(1->4)-[alpha-L-fucosyl-(1->3)]-N-acetyl-D-glucosamine + GDP + H(+) [RHEA:62824]
  a beta-D-galactosyl-(1->3)-N-acetyl-beta-D-glucosaminyl derivative + GDP-beta-L-fucose = a beta-D-galactosyl-(1->3)-[alpha-L-fucosyl-(1->4)]-N-acetyl-beta-D-glucosaminyl derivative + GDP + H(+) [RHEA:23628]
  an alpha-Neu5Ac-(2->3)-beta-D-Gal-(1->3)-D-GlcNAc derivative + GDP-beta-L-fucose = an alpha-Neu5Ac-(2->3)-beta-D-Gal-(1->3)-[alpha-L-Fuc-(1->4)]-beta-D-GlcNAc derivative + GDP + H(+) [RHEA:62904]
Member. Genes: Uggt1 (SPITYR_R02482, A0A7L0C2S4)
  N(4)-(alpha-D-Man-(1->2)-alpha-D-Man-(1->2)-alpha-D-Man-(1->3)-[alpha-D-Man-(1->2)-alpha-D-Man-(1->3)-[alpha-D-Man-(1->2)-alpha-D-Man-(1->6)]-alpha-D-Man-(1->6)]-beta-D-Man-(1->4)-beta-D-GlcNAc-(1->4)-beta-D-GlcNAc)-L-asparaginyl-[protein] (N-glucan mannose isomer 9A1,2,3B1,2,3) + UDP-alpha-D-glucose = N(4)-(alpha-D-Glc-(1->3)-alpha-D-Man-(1->2)-alpha-D-Man-(1->2)-alpha-D-Man-(1->3)-[alpha-D-Man-(1->2)-alpha-D-Man-(1->3)-[alpha-D-Man-(1->2)-alpha-D-Man-(1->6)]-alpha-D-Man-(1->6)]-beta-D-Man-(1->4)-beta-D-GlcNAc-(1->4)-beta-D-GlcNAc)-L-asparaginyl-[protein] + UDP + H(+) [RHEA:61304]
Member: peptide-O-fucosyltransferase (EC 2.4.1.221). Genes: Pofut1 (SPITYR_R07972, A0A7L0CAJ7)
  L-seryl-[protein] + GDP-beta-L-fucose = 3-O-(alpha-L-fucosyl)-L-seryl-[protein] + GDP + H(+) [RHEA:63644]
  L-threonyl-[protein] + GDP-beta-L-fucose = 3-O-(alpha-L-fucosyl)-L-threonyl-[protein] + GDP + H(+) [RHEA:70491]
Member: peptide-O-fucosyltransferase (EC 2.4.1.221). Genes: Fut11 (SPITYR_R04872, A0A7L0BEU4), Fut10 (SPITYR_R12811, A0A7L0BYD3)
  L-threonyl-[protein] + GDP-beta-L-fucose = 3-O-(alpha-L-fucosyl)-L-threonyl-[protein] + GDP + H(+) [RHEA:70491]
  L-seryl-[protein] + GDP-beta-L-fucose = 3-O-(alpha-L-fucosyl)-L-seryl-[protein] + GDP + H(+) [RHEA:63644]
Member: polyprenal reductase (EC 1.3.1.94); 3-oxo-5alpha-steroid 4-dehydrogenase (NADP(+)) (EC 1.3.1.22). Genes: Srd5a3 (SPITYR_R08082, A0A7L0C1X6)
  a di-trans,poly-cis-dolichal + NADP(+) = a di-trans,poly-cis-polyprenal + NADPH + H(+) [RHEA:80727]
  androst-4-ene-3,17-dione + NADPH + H(+) = 5alpha-androstan-3,17-dione + NADP(+) [RHEA:50816]
  17beta-hydroxy-5alpha-androstan-3-one + NADP(+) = testosterone + NADPH + H(+) [RHEA:50820]
  a 3-oxo-5alpha-steroid + NADP(+) = a 3-oxo-Delta(4)-steroid + NADPH + H(+) [RHEA:54384]
Other members. Genes: Tmtc3 (SPITYR_R12229, A0A7L0BCD2), Galnt4 (SPITYR_R15244, A0A7L0BCP4), Galnt9 (SPITYR_R11614, A0A7L0BKV4), Ext1 (SPITYR_R00967, A0A7L0BNV3), Pomt2 (SPITYR_R11179, A0A7L0BPH7), Alg8 (SPITYR_R07116, A0A7L0BQ38), B4galt3_0 (SPITYR_R05898, A0A7L0BSH2), Galnt1 (SPITYR_R11683, A0A7L0BT65), Alg9 (SPITYR_R00596, A0A7L0BV06), Galnt17 (SPITYR_R10176, A0A7L0BVY1), Tmtc2 (SPITYR_R14887, A0A7L0BXY0), Galnt13 (SPITYR_R11218, A0A7L0C0Z0), Magt1 (SPITYR_R02679, A0A7L0C2I2), Dpm2 (SPITYR_R07777, A0A7L0C2N4), Ddost_0 (SPITYR_R12267, A0A7L0C604), Tusc3 (SPITYR_R10348, A0A7L0C7M8), Rpn2 (SPITYR_R05153, A0A7L0C8N7), Tmtc4 (SPITYR_R01469, A0A7L0CB19), Ddost_1 (SPITYR_R15837, A0A7L0CCC4), Ostc (SPITYR_R14468, A0A7L0CED3), Dad1 (SPITYR_R01589, A0A7L0CFA2), Ogt (SPITYR_R10290, A0A7L0CFC5), Rpn1 (SPITYR_R13397, A0A7L0CLC2), Dpm3 (SPITYR_R15260, A0A7L0CQU1)

Pathway: protein glycosylation (protein modification) in Spizaetus tyrannus.
